Organism: Sphingobium subterraneum. Proteins placed by automatic annotation (unreviewed entries).

Sub-pathway: (R)-pantoate from 3-methyl-2-oxobutanoate
Step 1 of 2: 3-methyl-2-oxobutanoate hydroxymethyltransferase (EC 2.1.2.11). Genes: panB (FHS92_002570, A0A841J1W9)
  (6R)-5,10-methylene-5,6,7,8-tetrahydrofolate + 3-methyl-2-oxobutanoate + H2O = 2-dehydropantoate + (6S)-5,6,7,8-tetrahydrofolate [RHEA:11824]

Sub-pathway: (R)-pantothenate from (R)-pantoate and beta-alanine
Step 1 of 1: pantoate--beta-alanine ligase (AMP-forming) (EC 6.3.2.1). Genes: panC (FHS92_002687, A0A841J2J7)
  (R)-pantoate + beta-alanine + ATP = (R)-pantothenate + AMP + diphosphate + H(+) [RHEA:10912]

Pathway: (R)-pantothenate biosynthesis (cofactor biosynthesis) in Sphingobium subterraneum.
